EMBL GEMs Bifidobacterium mongoliense DSM 21395: genome-scale metabolic model of Bifidobacterium mongoliense DSM 21395
Built automatically with CarveMe from the RefSeq genome (Machado et al. 2018, PMID 30192979).

The model has 1097 reactions, 834 metabolites and 445 genes. Metabolites by compartment: cytosol 581, extracellular space 129, periplasm 124.
The model file names no subsystems; reactions are grouped by the subsystem or pathway that their identifiers have in BiGG, VMH, KEGG or MetaCyc, so a group may be only a fragment of its pathway.

Subsystems (reactions, genes):
- Exchange and demand reactions: 129, 0
- Transport, Inner Membrane: 94, 47
- Glycerophospholipid metabolism: 90, 8
- Transport: 73, 64
- Alternate Carbon Metabolism: 64, 43
- Cell Envelope Biosynthesis: 61, 26
- Nucleotide Salvage Pathway: 59, 32
- Cofactor and Prosthetic Group Biosynthesis: 55, 35
- Transport, Outer Membrane Porin: 38, 1
- Membrane Lipid Metabolism: 35, 2
- Transport, extracellular: 26, 9
- Purine and Pyrimidine Biosynthesis: 21, 23
- Tyrosine, Tryptophan, and Phenylalanine Metabolism: 20, 19
- Glycolysis / Gluconeogenesis: 18, 19
- Arginine and proline metabolism: 17, 13
- Methionine Metabolism: 16, 8
- Inorganic Ion Transport and Metabolism: 16, 8
- Valine, leucine, and isoleucine metabolism: 15, 11
- Reactions with no subsystem: 14, 9
- Carbohydrates and related molecules: 12, 6
- Threonine and Lysine Metabolism: 11, 13
- Histidine metabolism: 10, 10
- Folate Metabolism: 10, 5
- Pyruvate metabolism: 9, 8
- Cysteine Metabolism: 8, 6
- Pentose phosphate pathway: 8, 8
- Murein Recycling: 7, 0
- Citric Acid Cycle: 7, 6
- Alanine and Aspartate Metabolism: 7, 11
- Oxidative Phosphorylation: 7, 7
- Glycine and Serine Metabolism: 7, 10
- 4 hydroxyphenylacetate catabolism: 6, 3
- Sterol Biosynthesis: 6, 2
- Fatty Acid Metabolism: 5, 0
- NAD Metabolism: 5, 2
- Butanoate metabolism: 4, 3
- Polyprenyl Metabolism: 4, 1
- Glutamate metabolism: 4, 5
- Vitamins and Cofactor Biosynthesis: 4, 1
- Transport, Outer Membrane: 3, 1
- Tyrosine metabolism: 3, 1
- Nucleotide Metabolism: 3, 2
- Starch metabolism: 3, 2
- Membrane bioenergetics: 3, 4
- Folate biosynthesis: 3, 0
- Murein Biosynthesis: 3, 2
- Aromatic Acid Breakdown: 2, 3
- Methylglyoxal Metabolism: 2, 5
- Starch and sucrose metabolism: 2, 6
- Aromatic Compound degradation: 2, 0
- Pyrimidine metabolism: 2, 1
- Fatty acid activation: 2, 3
- Galactose metabolism: 2, 2
- Glucan Metabolism: 2, 2
- Nitrogen metabolism: 2, 1
- Glycine, serine, alanine, and threonine metabolism: 2, 2
- Amino acids and related molecules: 2, 1
- Biomass and maintenance functions: 2, 2
- TCA cycle: 2, 3
- Gluconeogenesis: 2, 1
- Anaplerotic Reactions: 2, 2
- Xylan Metabolism: 2, 2
- Aromatic Compounds Degradation, B Ketoadipate pathway: 1, 0
- Benzoate degradation: 1, 1
- Aminosugars metabolism: 1, 1
- Carbohydrate Metabolism: 1, 1
- Coenzymes and prosthetic groups: 1, 1
- Purine metabolism (De novo): 1, 2
- Glycerolipid metabolism: 1, 2
- beta-Alanine metabolism: 1, 0
- Glycine, serine and threonine metabolism: 1, 0
- Cellulose Metabolism: 1, 0
- Other Amino Acid Metabolism: 1, 1
- Nucleotides: 1, 0
- Fatty acid synthesis: 1, 0
- Fructose and mannose metabolism: 1, 0
- Phosphate and sulfur: 1, 0
- Energy Metabolism: 1, 0
- Putative Transporters: 1, 1
- DGLU transport: 1, 0
- Glyoxylate Metabolism: 1, 1
- Glycogen Metabolism: 1, 1
- Glutathione metabolism: 1, 1
- Citrate cycle (TCA cycle): 1, 0
- Central Metabolism: 1, 1
- Laminarine Metabolism: 1, 2
- Photosynthesis: 1, 1
- Inositol phosphate metabolism: 1, 1
- Nicotinate and nicotinamide metabolism: 1, 1
- Amino Acid Metabolism: 1, 2
- Respiration: 1, 1
- CoA Biosynthesis: 1, 0
- Nucleotides and nucleic acids: 1, 1
- Vitamin B6 metabolism: 1, 1
- Raffinose Metabolism: 1, 1
- Alternate Carbon source: 1, 1
- Glycogen and sucrose metabolism: 1, 0
- Alanine, aspartate and glutamate metabolism: 1, 0
- FUM transport: 1, 0
- Lipopolysaccharide biosynthesis: 1, 1
- ATP-driven transport: 1, 5
- Thiamine metabolism: 1, 0
- Tryptophan metabolism: 1, 3
- Aminosugar metabolism: 1, 1

Biomass reaction Biomass reaction: 0.000215957 10-Formyltetrahydrofolate + 0.497466 L-Alanine + 0.000215957 S-Adenosyl-L-methionine + 0.286451 L-Arginine + 0.233442 L-Asparagine + 0.233442 L-Aspartate + 52.4155 ATP + 0.00504062 Calcium + 0.00504062 Chloride + 0.000557809 Coenzyme A + 9.68419e-05 Co2+ + 0.129292 CTP + 0.000686609 Cu2+ + 0.0886878 L-Cysteine + 0.0253397 DATP + 0.0261638 DCTP + 0.0261638 DGTP + 0.0253397 DTTP + 0.000215957 Flavin adenine dinucleotide oxidized + 0.00650293 Fe2+ + 0.00756142 Fe3+ + 0.254849 L-Glutamine + 0.254849 L-Glutamate + 0.59329 Glycine + 0.208303 GTP + 47.0666 H2O + 0.0917461 L-Histidine + 0.281354 L-Isoleucine + 0.189029 Potassium + 0.436303 L-Leucine + 0.332324 L-Lysine + 0.148832 L-Methionine + 0.00840103 Magnesium + 0.000215957 5,10-Methylenetetrahydrofolate + 0.000669178 Mn2+ + 9.68419e-05 Menaquinol 8 + 0.00177318 Nicotinamide adenine dinucleotide + 0.000432883 Nicotinamide adenine dinucleotide phosphate + 0.179414 L-Phenylalanine + 0.214074 L-Proline + 0.000215957 Pyridoxal 5'-phosphate + 0.000215957 Riboflavin + 0.208977 L-Serine + 0.004201 Sulfate + 0.000215957 5,6,7,8-Tetrahydrofolate + 0.000215957 Thiamine diphosphate + 0.245675 L-Threonine + 0.0550478 L-Tryptophan + 0.133541 L-Tyrosine + 0.0968419 Undecaprenyl-diphospho-N-acetylmuramoyl-(N-acetylglucosamine)-L-ala-D-glu-meso-2,6-diaminopimeloyl-D-ala-D-ala + 0.139553 UTP + 0.409798 L-Valine + 0.000330231 Zinc => 52.2462 ADP + 52.2462 H+ + 52.242 Phosphate + 0.749462 Diphosphate